FoF1-type ATP synthase in Nitrospina watsonii 347

Genome GCF_946900835.1 (Other_Bacteria); 9 of 12 orthologous groups present.

- AtpA, FoF1-type ATP synthase, alpha subunit (COG0056; EC 7.1.2.2): QML71_RS05840 (WP_282010974.1, 501 aa)
- AtpD, FoF1-type ATP synthase, beta subunit (COG0055; EC 7.1.2.2): QML71_RS05850 (WP_282010976.1, 470 aa)
- AtpG, FoF1-type ATP synthase, gamma subunit (COG0224; EC 7.1.2.2): QML71_RS05845 (WP_282010975.1, 285 aa)
- AtpH, FoF1-type ATP synthase, delta subunit (COG0712; EC 7.1.2.2): QML71_RS05835 (WP_282010973.1, 186 aa)
- AtpC, FoF1-type ATP synthase, epsilon subunit (COG0355; EC 7.1.2.2): QML71_RS05855 (WP_282010977.1, 139 aa)
- AtpB, FoF1-type ATP synthase, membrane subunit a (COG0356; EC 7.1.2.2): QML71_RS05820 (WP_282010970.1, 242 aa)
- AtpF, FoF1-type ATP synthase, membrane subunit b or b' (COG0711; EC 7.1.2.2): QML71_RS05830 (WP_282010972.1, 169 aa)
- AtpE, FoF1-type ATP synthase, membrane subunit c/Archaeal/vacuolar-type H+-ATPase, subunit K (COG0636; EC 7.1.2.2): QML71_RS05825 (WP_282010971.1, 75 aa)
- AtpZ, FoF1-type ATP synthase AtpZ/Atp1/AtpQ subunit, putative Ca2+/Mg2+ transporter (COG5336; EC 7.1.2.2): QML71_RS05815 (WP_282010969.1, 100 aa)
Not found in this genome: AtpI (COG3312), Atp1 (COG5756), AtpR (COG5757)
